MapMan bin: Cell cycle organisation > organelle division > plastid division > peptidoglycan system > GlcNAc:UDP-N-acetylmuramic acid pentapeptide-PP-undecaprenol formation
Species: Lonicera japonica
Database: MapMan bin assignment (PLAZA 5.0)
Identifier: 13.6.1.8.3
Parent bin: Cell cycle organisation > organelle division > plastid division > peptidoglycan system
Child terms with annotated genes: Cell cycle organisation > organelle division > plastid division > peptidoglycan system > GlcNAc:UDP-N-acetylmuramic acid pentapeptide-PP-undecaprenol formation > enzyme MraY (1); Cell cycle organisation > organelle division > plastid division > peptidoglycan system > GlcNAc:UDP-N-acetylmuramic acid pentapeptide-PP-undecaprenol formation > enzyme MurG (1)

Cell cycle organisation > organelle division > plastid division > peptidoglycan system > GlcNAc:UDP-N-acetylmuramic acid pentapeptide-PP-undecaprenol formation > enzyme MraY (1):
Lj2C306G12

Cell cycle organisation > organelle division > plastid division > peptidoglycan system > GlcNAc:UDP-N-acetylmuramic acid pentapeptide-PP-undecaprenol formation > enzyme MurG (1):
Lj9A424T33
